One subsystem of 2666183.42 (emmamglass/ProbioticsAndWomensHealth), a genome-scale metabolic model of Pseudomonas juntendi: 8 reactions and 19 genes.
The model file names no subsystems; reactions are grouped by the subsystem or pathway that their identifiers have in BiGG, VMH, KEGG or MetaCyc, so a group may be only a fragment of its pathway.
Gene identifiers with a prefix, such as bxe:Bxe_A0172, appear to be sequence matches in KEGG and can belong to other species.

1. D-Glyceraldehyde:Nad+ Oxidoreductase, EC 1.2.1.3
   D-Glyceraldehyde + H2O + NAD → NADH + 2 H+ + Glycerate  (cytosol)
   Genes: bxe:Bxe_A0172 or kvq:SP68_08255 or cnc:CNE_BB1p05400 or ppw:PputW619_0213

2. Triacylglycerol acylhydrolase, EC 3.1.1.3
   Triglyceride + H2O ⇌ 1,2-Diacyl-sn-glycerol + H+ + Fatty acid  (cytosol)
   Genes: ppu:PP_4854

3. Phosphatidylglycerol:Membrane-Derived-Oligosaccharide-D-Glucose Glycerophosphotransferase, EC 2.7.8.20
   Diglucosyl-diacylglycerol + Phosphatidylglycerol ⇌ Glycerophosphoglycoglycerolipid + 1,2-Diacyl-sn-glycerol  (cytosol)
   Genes: aoa:dqs_3488 or paea:R70723_26830

4. Diacylglycerol Acylhydrolase, EC 3.1.1.3, 3.1.1.79
   1,2-Diacyl-sn-glycerol + H2O ⇌ Carboxylic acid + H+ + Glyceride  (cytosol)
   Genes: ppu:PP_4854

5. Monoacylglycerol Acylhydrolase, EC 3.1.1.23, 3.1.1.79
   Glyceride + H2O ⇌ Carboxylic acid + H+ + Glycerol  (cytosol)
   Genes: ppul:RO07_15160 or hau:Haur_2956 or btz:BTL_1342 or abg:Asbog_00824 or pox:MB84_26180

6. ATP:glycerol 3-phosphotransferase, EC 2.7.1.30
   ATP + Glycerol ⇌ ADP + H+ + Glycerol-3-phosphate  (cytosol)
   Genes: ppuh:B479_20955

7. ATP:1,2-diacylglycerol 3-phosphotransferase, EC 2.7.1.107
   ATP + 1,2-Diacyl-sn-glycerol ⇌ ADP + H+ + 1,2-diacyl-sn-glycerol 3-phosphate  (cytosol)
   Genes: apr:Apre_0330 or sde:Sde_0255 or abac:LuPra_03980 or ppu:PP_1636 or bcn:Bcen_1660

8. UDPglucose:1,2-diacylglycerol 3-D-glucosyltransferase, EC 2.4.1.157, 2.4.1.336
   UDP-glucose + 1,2-Diacyl-sn-glycerol ⇌ Glcbeta1->3acyl2Gro + UDP  (cytosol)
   Genes: ccx:COCOR_08038

Subsystem: Glycerolipid metabolism